L-arginine degradation X (arginine monooxygenase pathway) in Hypericibacter adhaerens
Subsystem of Hypericibacter-adhaerens (paromita98/RECONSTRUCTION-OF-GENOME-SCALE-METABOLIC-MODEL), a genome-scale metabolic model of Hypericibacter adhaerens. It holds 8 reactions and 10 genes.

1. Acetamide amidohydrolase, EC 3.5.1.4
   H2O + Acetamide => NH3 + Acetate  (cytosol)
   Genes: NZ_CP042582_1_1440955_1439597 or NZ_CP042582_1_3455511_3454102 or NZ_CP042582_1_3993601_3995004 or NZ_CP042582_1_3995027_3996433 or NZ_CP042582_1_4517963_4519366 or NZ_CP042582_1_4998539_4999924 or NZ_CP042582_1_768455_767067

2. 2-phenylacetamide amidohydrolase, EC 3.5.1.4
   H2O + H+ + 2-Phenylacetamide => NH3 + PACT  (cytosol)
   Genes: NZ_CP042582_1_1440955_1439597 or NZ_CP042582_1_3455511_3454102 or NZ_CP042582_1_3993601_3995004 or NZ_CP042582_1_3995027_3996433 or NZ_CP042582_1_4517963_4519366 or NZ_CP042582_1_4998539_4999924 or NZ_CP042582_1_768455_767067

3. Indole-3-acetamide amidohydrolase, EC 3.5.1.4
   H2O + Indole-3-acetamide => NH3 + Indoleacetate  (cytosol)
   Genes: NZ_CP042582_1_1440955_1439597 or NZ_CP042582_1_3455511_3454102 or NZ_CP042582_1_3993601_3995004 or NZ_CP042582_1_3995027_3996433 or NZ_CP042582_1_4517963_4519366 or NZ_CP042582_1_4998539_4999924 or NZ_CP042582_1_768455_767067

4. 4-Guanidinobutanamide amidohydrolase, EC 3.5.1.4
   H2O + 4-Guanidinobutanamide => NH3 + 4-Guanidinobutanoate  (cytosol)
   Genes: NZ_CP042582_1_1440955_1439597 or NZ_CP042582_1_3455511_3454102 or NZ_CP042582_1_3993601_3995004 or NZ_CP042582_1_3995027_3996433 or NZ_CP042582_1_4517963_4519366 or NZ_CP042582_1_4998539_4999924 or NZ_CP042582_1_768455_767067

5. 4-Guanidinobutanoate amidinohydrolase, EC 3.5.3.7
   H2O + 4-Guanidinobutanoate => Urea + GABA  (cytosol)
   Genes: NZ_CP042582_1_1936678_1935731 or NZ_CP042582_1_2244715_2245638 or NZ_CP042582_1_3989107_3988181

6. AMID5, EC 3.5.1.4
   H2O + Acrylamide => NH3 + Acrylate  (cytosol)
   Genes: NZ_CP042582_1_1440955_1439597 or NZ_CP042582_1_3455511_3454102 or NZ_CP042582_1_3993601_3995004 or NZ_CP042582_1_3995027_3996433 or NZ_CP042582_1_4517963_4519366 or NZ_CP042582_1_4998539_4999924 or NZ_CP042582_1_768455_767067

7. Acylamide aminohydrolase, EC 3.5.1.4
   H2O + Benzamide => NH3 + Benzoate  (cytosol)
   Genes: NZ_CP042582_1_1440955_1439597 or NZ_CP042582_1_3455511_3454102 or NZ_CP042582_1_3993601_3995004 or NZ_CP042582_1_3995027_3996433 or NZ_CP042582_1_4517963_4519366 or NZ_CP042582_1_4998539_4999924 or NZ_CP042582_1_768455_767067

8. Monocarboxylic acid amide amidohydrolase, EC 3.5.1.4
   H2O + Monocarboxylic acid amide => NH3 + Carboxylic acid  (cytosol)
   Genes: NZ_CP042582_1_1440955_1439597 or NZ_CP042582_1_3455511_3454102 or NZ_CP042582_1_3993601_3995004 or NZ_CP042582_1_3995027_3996433 or NZ_CP042582_1_4517963_4519366 or NZ_CP042582_1_4998539_4999924 or NZ_CP042582_1_768455_767067